A KEGG organism pathway
Organism: Clavibacter sepedonicus (Prokaryotes > Bacteria > Actinomycetota > Clavibacter)
Derived from the reference map by orthology, which does not show that the pathway is active here.

Genes
  mmuM (CMS2974): homocysteine s-methyltransferase [K00547; EC 2.1.1.10]
  CMS0586: serine hydroxymethyltransferase [K00600; EC 2.1.2.1]
  CMS0041: putative 5-formyltetrahydrofolate cyclo-ligase-related protein [K01934; EC 6.3.3.2]

Name of this pathway: Folate transport and metabolism - Clavibacter sepedonicus
KEGG pathway cms04981
Class: Organismal Systems > Digestive system
